Organism: Haloplanus vescus. Proteins placed by automatic annotation (unreviewed entries).

Member: GTP cyclohydrolase IV (EC 3.5.4.39). Genes: mptA (SAMN04488065_1749, A0A1H3Y9Y6)
  GTP + H2O = 7,8-dihydroneopterin 2',3'-cyclic phosphate + formate + diphosphate + H(+) [RHEA:25860]
Member: beta-ribofuranosylphenol 5'-phosphate synthase (EC 2.4.2.54). Genes: SAMN04488065_2837 (A0A1H4AKA1)
  5-phospho-alpha-D-ribose 1-diphosphate + 4-hydroxybenzoate + H(+) = 4-(beta-D-ribofuranosyl)phenol 5'-phosphate + CO2 + diphosphate [RHEA:48556]

Pathway: 5,6,7,8-tetrahydromethanopterin biosynthesis (cofactor biosynthesis) in Haloplanus vescus.
